# 478949 targets

Organism: Arabidopsis lyrata
Source: PlantRegMap
Method: promoter motif matches that lie in conserved elements or pass the FunTFBS conservation filter

Targets with a functional binding site (FunTFBS) (86):
927953, 488020, 480733, 934167, 358511, 341522, 479285, 947132, 947750, 890389, 319167, 904843, 470551, 345760, 902923, 488130, 935996, 473425, 942164, 908243, 927952, 332324, 481210, 491368, 938620,
481013, 925925, 946413, 929843, 474213, 472749, 923084, 325952, 486489, 315717, 491722, 930817, 925239, 896748, 319056, 489454, 483781, 485048, 944116, 933396, 481209, 482394, 342380, 476393, 933374,
490488, 341951, 894442, 332525, 474192, 476098, 475103, 925964, 929399, 354934, 356670, 932364, 491230, 491367, 332725, 944375, 931863, 889850, 895324, 359365, 932132, 919851, 944962, 950468, 888624,
471468, 933559, 482518, 474517, 888531, 475521, 935423, 481296, 354951, 485131, 489455

Targets with a motif in a conserved element (210):
311338, 311711, 311961, 312123, 314359, 314476, 316416, 317692, 317904, 321803, 321816, 323986, 324045, 326738, 326799, 326812, 327309, 327750, 328137, 328390, 332511, 333551, 333988, 334832, 336003,
337334, 342751, 345641, 346095, 346172, 347894, 350216, 351234, 351825, 354651, 354710, 355983, 359205, 471079, 472119, 472613, 473339, 473474, 473765, 474052, 474085, 474229, 474494, 474559, 475162,
475885, 476012, 476133, 476357, 476362, 476413, 476631, 477067, 477135, 477272, 477496, 477609, 478609, 478823, 478843, 478846, 478975, 479964, 480507, 480519, 481003, 481043, 481046, 481213, 481897,
482149, 482173, 482541, 482866, 482897, 482983, 483392, 484068, 484221, 484422, 484625, 484960, 485417, 486314, 486404, 486412, 486484, 486516, 486924, 487148, 488066, 488652, 488850, 489019, 489021,
489354, 489532, 489701, 489724, 489740, 490467, 491609, 491924, 492164, 492247, 492327, 492722, 492959, 493913, 493981, 494794, 494993, 495467, 495632, 495812, 496399, 497373, 887462, 887514, 887883,
888319, 890287, 891161, 893404, 893605, 894268, 897856, 898965, 901307, 901965, 902383, 902531, 903430, 907291, 909166, 910743, 911792, 913152, 914000, 914004, 914615, 918162, 918720, 918920, 919014,
919881, 919885, 919886, 920679, 921105, 921680, 921902, 923593, 923674, 924051, 924092, 925394, 925686, 925915, 926706, 926763, 927966, 928572, 929158, 931012, 932285, 933337, 933470, 934151, 935343,
935409, 936753, 937090, 937462, 938540, 938779, 938801, 938802, 940489, 940535, 940891, 941802, 941859, 942202, 942693, 943181, 943881, 943925, 944096, 944156, 944223, 944253, 945865, 946981, 947253,
947869, 947913, 947978, 948342, 950253, 950840, 950971, 951789, 952026, 952566
